Flavone and flavonol biosynthesis - Alnus glutinosa (common alder)
KEGG pathway aglu00944
Organism: Alnus glutinosa (common alder) (Eukaryotes > Plants > Eudicots > Birch family)
Derived from the reference map by orthology, which does not show that the pathway is active here.
Class: Metabolism > Biosynthesis of other secondary metabolites

Flavones and flavonols (3-hydroxyflavones) are common flavonoids in the plant kingdom. They are synthesized as part of the flavonoid modification pathways in aglycone and glucoside forms.

## Reactions
Apigenin => Luteolin. Apigenin + [Reduced NADPH---hemoprotein reductase] + Oxygen <=> Luteolin + [Oxidized NADPH---hemoprotein reductase] + H2O (R06537, EC 1.14.14.81, 1.14.14.82). Catalysed by flavonoid 3'-monooxygenase: 133875135; flavonoid 3',5'-hydroxylase: 133878371.
Kaempferol => Quercetin. Kaempferol + [Reduced NADPH---hemoprotein reductase] + Oxygen <=> Quercetin + [Oxidized NADPH---hemoprotein reductase] + H2O (R06538, EC 1.14.14.81, 1.14.14.82). Catalysed by flavonoid 3'-monooxygenase: 133875135; flavonoid 3',5'-hydroxylase: 133878371.
Isoquercitrin => Quercetin 3-O-beta-D-glucosyl-(1->2)-beta-D-glucoside. Isoquercitrin + UDP-glucose <=> Quercetin 3-O-beta-D-glucosyl-(1->2)-beta-D-glucoside + UDP (R06812, EC 2.4.1.239). Catalysed by flavonol-3-O-glucoside/galactoside glucosyltransferase: 133860277, 133861035, 133861483, 133867670, 133869709.
Quercetin => Myricetin. Quercetin + [Reduced NADPH---hemoprotein reductase] + Oxygen <=> Myricetin + [Oxidized NADPH---hemoprotein reductase] + H2O (R10258, EC 1.14.14.81). Catalysed by flavonoid 3',5'-hydroxylase: 133878371.
Myricetin => Laricitrin. Myricetin + S-Adenosyl-L-methionine <=> Laricitrin + S-Adenosyl-L-homocysteine (R06815, EC 2.1.1.267). Catalysed by flavonoid O-methyltransferase: 133864727.
Laricitrin => Syringetin. Laricitrin + S-Adenosyl-L-methionine <=> Syringetin + S-Adenosyl-L-homocysteine (R06816, EC 2.1.1.267). Catalysed by flavonoid O-methyltransferase: 133864727.
Kaempferol 3-O-glucoside => Kaempferol 3-O-beta-D-glucosyl-(1->2)-beta-D-glucoside. Kaempferol 3-O-glucoside + UDP-glucose <=> Kaempferol 3-O-beta-D-glucosyl-(1->2)-beta-D-glucoside + UDP (R06804, EC 2.4.1.239). Catalysed by flavonol-3-O-glucoside/galactoside glucosyltransferase: 133860277, 133861035, 133861483, 133867670, 133869709.
Kaempferol-3-O-galactoside => Kaempferol 3-O-beta-D-glucosylgalactoside. Kaempferol-3-O-galactoside + UDP-glucose <=> Kaempferol 3-O-beta-D-glucosylgalactoside + UDP (R08128, EC 2.4.1.-). Catalysed by flavonol-3-O-glucoside/galactoside glucosyltransferase: 133860277, 133861035, 133861483, 133867670, 133869709.
